EMBL GEMs Legionella longbeachae NSW150: Oxidative Phosphorylation
Organism: Legionella longbeachae NSW150
23 reactions and 36 genes.
The model file names no subsystems; reactions are grouped by the subsystem or pathway that their identifiers have in BiGG, VMH, KEGG or MetaCyc, so a group may be only a fragment of its pathway.

reaction | equation | compartment | EC | gene rule | PMID
ATP synthase (four protons for one ATP) (periplasm) | ADP [cytosol] + Phosphate [cytosol] + 4 H+ [periplasm] -> ATP [cytosol] + 3 H+ [cytosol] + H2O [cytosol] | several | 3.6.3.14 | atpB and atpE and LLO_RS17295 and LLO_RS17290 and atpA and atpG and atpD and LLO_RS17270 | -
Calcium transport via ABC system | ATP [cytosol] + H2O [cytosol] + Calcium [extracellular space] -> ADP [cytosol] + Calcium [cytosol] + H+ [cytosol] + Phosphate [cytosol] | several | 3.6.3.8 | WP_003633810.1 | -
Cytochrome oxidase bd (ubiquinol-8: 2 protons) | 2 H+ [cytosol] + 0.5 O2 [cytosol] + Ubiquinol-8 [cytosol] -> H2O [cytosol] + Ubiquinone-8 [cytosol] + 2 H+ [extracellular space] | several | - | LLO_RS13145 and cydB | -
Cytochrome oxidase bd (ubiquinol-8: 2 protons) (periplasm) | 2 H+ [cytosol] + 0.5 O2 [cytosol] + Ubiquinol-8 [cytosol] -> H2O [cytosol] + Ubiquinone-8 [cytosol] + 2 H+ [periplasm] | several | - | (LLO_RS13145 and cydB) or (LLO_RS10795 and cydB) | -
Glycerol-3-phosphate dehydrogenase (ubiquinone-8) | Glycerol 3-phosphate + Ubiquinone-8 -> Dihydroxyacetone phosphate + Ubiquinol-8 | cytosol | - | glpD | -
L-Lactate dehydrogenase (ubiquinone) | L-Lactate + Ubiquinone-8 -> Pyruvate + Ubiquinol-8 | cytosol | 1.1.2.3 | WP_003635062.1 or WP_049774982.1 | -
Pyruvate oxidase | H2O + Pyruvate + Ubiquinone-8 -> Acetate + CO2 + Ubiquinol-8 | cytosol | - | poxB | -
NADH dehydrogenase (ubiquinone-8 ) | H+ + Nicotinamide adenine dinucleotide - reduced + Ubiquinone-8 -> Nicotinamide adenine dinucleotide + Ubiquinol-8 | cytosol | - | LLO_RS11700 | -
NADH dehydrogenase (demethylmenaquinone-8 & 0 protons) | 2-Demethylmenaquinone 8 + H+ + Nicotinamide adenine dinucleotide - reduced -> 2-Demethylmenaquinol 8 + Nicotinamide adenine dinucleotide | cytosol | - | LLO_RS11700 | -
NADPH Quinone Reductase (Ubiquinone-8) | H+ + Nicotinamide adenine dinucleotide phosphate - reduced + Ubiquinone-8 -> Nicotinamide adenine dinucleotide phosphate + Ubiquinol-8 | cytosol | - | LLO_RS15785 | -
NAD transhydrogenase | Nicotinamide adenine dinucleotide + Nicotinamide adenine dinucleotide phosphate - reduced -> Nicotinamide adenine dinucleotide - reduced + Nicotinamide adenine dinucleotide phosphate | cytosol | 1.6.1.3 | LLO_RS12550 and LLO_RS12540 | -
QRr | H+ + Nicotinamide adenine dinucleotide phosphate - reduced + Ubiquinone -> Nicotinamide adenine dinucleotide phosphate + Ubiquinol | cytosol | - | LLO_RS11510 | -
Succinate dehyrdogenase | Flavin adenine dinucleotide reduced + Ubiquinone-8 -> Flavin adenine dinucleotide oxidized + Ubiquinol-8 | cytosol | - | sdhD and sdhC and LLO_RS02040 and sdhA | -
Succinate dehydrogenase (irreversible) | Ubiquinone-8 + Succinate -> Fumarate + Ubiquinol-8 | cytosol | - | (sdhD and sdhC and LLO_RS02040 and sdhA) or (LLO_RS02040 and sdhA and sdhD and sdhC) | -
NAD(P) transhydrogenase | Nicotinamide adenine dinucleotide - reduced [cytosol] + Nicotinamide adenine dinucleotide phosphate [cytosol] + 2 H+ [extracellular space] -> 2 H+ [cytosol] + Nicotinamide adenine dinucleotide [cytosol] + Nicotinamide adenine dinucleotide phosphate - reduced [cytosol] | several | 1.6.1.1 | LLO_RS12550 and LLO_RS12540 | -
NAD(P) transhydrogenase (periplasm) | Nicotinamide adenine dinucleotide - reduced [cytosol] + Nicotinamide adenine dinucleotide phosphate [cytosol] + 2 H+ [periplasm] -> 2 H+ [cytosol] + Nicotinamide adenine dinucleotide [cytosol] + Nicotinamide adenine dinucleotide phosphate - reduced [cytosol] | several | 1.6.1.1 | LLO_RS12550 and LLO_RS12540 | -
Thioredoxin reductase (NADPH) | H+ + Nicotinamide adenine dinucleotide phosphate - reduced + Oxidized thioredoxin -> Nicotinamide adenine dinucleotide phosphate + Reduced thioredoxin | cytosol | 1.8.1.9 | LLO_RS07670 or trxB or (LLO_RS07670 and trxB) or (trxA and trxB) | -
CYO1b | 0.5 O2 + 2 Ferrocytochrome c C42H53FeN8O6S2 -> H2O + 2 Ferricytochrome c | cytosol | - | LLO_RS00800 and LLO_RS00795 and ctaD and coxB | -
CYO1 KT | 2 H+ [cytosol] + Ubiquinol-8 [cytosol] + 2 Ferricytochrome c [cytosol] -> Ubiquinone-8 [cytosol] + 2 H+ [periplasm] + 2 Ferrocytochrome c C42H53FeN8O6S2 [cytosol] | several | - | LLO_RS01805 and LLO_RS01800 and petA | -
Cytochrome oxidase bd (menaquinol-8: 2 protons) (periplasm) | 2 H+ [cytosol] + Menaquinol 8 [cytosol] + 0.5 O2 [cytosol] -> H2O [cytosol] + Menaquinone 8 [cytosol] + 2 H+ [periplasm] | several | - | LLO_RS13145 and cydB | -
L-Lactate dehydrogenase (menaquinone) | L-Lactate + Menaquinone 8 -> Menaquinol 8 + Pyruvate | cytosol | 1.1.2.3 | WP_003635062.1 or WP_049774982.1 | -
NADH dehydrogenase (menaquinone-8 & 0 protons) | H+ + Menaquinone 8 + Nicotinamide adenine dinucleotide - reduced -> Menaquinol 8 + Nicotinamide adenine dinucleotide | cytosol | - | wrbA or LLO_RS11700 | -
NADPH Quinone Reductase (Menaquinone-8) | H+ + Menaquinone 8 + Nicotinamide adenine dinucleotide phosphate - reduced -> Menaquinol 8 + Nicotinamide adenine dinucleotide phosphate | cytosol | - | wrbA | -